# Chromatin organisation > nucleosome remodeling > SWI/SNF chromatin remodeling complexes > BAF-type modules

Organism: Musa acuminata
Source: MapMan bin assignment (PLAZA 5.0)

Chromatin organisation > nucleosome remodeling > SWI/SNF chromatin remodeling complexes > BAF-type modules > component AN3/GIF (3):
Ma09_g10380, Ma08_g20310, Ma10_g09750

Chromatin organisation > nucleosome remodeling > SWI/SNF chromatin remodeling complexes > BAF-type modules > component BRD (5):
Ma11_g01300, Ma09_g11180, Ma08_g19510, Ma04_g04950, Ma04_g11760

Chromatin organisation > nucleosome remodeling > SWI/SNF chromatin remodeling complexes > BAF-type modules > component BCL7B (3):
Ma01_g00090, Ma01_g09780, Ma03_g14520

Chromatin organisation > nucleosome remodeling > SWI/SNF chromatin remodeling complexes > BAF-type modules > component GLTSCR (3):
Ma10_g12060, Ma03_g19540, Ma06_g18060

Identifier: 12.4.1.2
Parent bin: Chromatin organisation > nucleosome remodeling > SWI/SNF chromatin remodeling complexes
Child terms with annotated genes: Chromatin organisation > nucleosome remodeling > SWI/SNF chromatin remodeling complexes > BAF-type modules > component AN3/GIF (3); Chromatin organisation > nucleosome remodeling > SWI/SNF chromatin remodeling complexes > BAF-type modules > component BRD (5); Chromatin organisation > nucleosome remodeling > SWI/SNF chromatin remodeling complexes > BAF-type modules > component BCL7B (3); Chromatin organisation > nucleosome remodeling > SWI/SNF chromatin remodeling complexes > BAF-type modules > component GLTSCR (3)
